L-proline biosynthesis in Tsukamurella pulmonis

Class: Amino-acid biosynthesis. Proteins placed by automatic annotation (unreviewed entries).

Sub-pathway: L-glutamate 5-semialdehyde from L-glutamate
Step 1 of 2: glutamate 5-kinase (EC 2.7.2.11). Genes: proB (SAMN04489765_1782, A0A1H1DL09)
  L-glutamate + ATP = L-glutamyl 5-phosphate + ADP [RHEA:14877]
Step 2 of 2: glutamate-5-semialdehyde dehydrogenase (EC 1.2.1.41). Genes: proA (SAMN04489765_3215, A0A1H1GAN9)
  L-glutamate 5-semialdehyde + phosphate + NADP(+) = L-glutamyl 5-phosphate + NADPH + H(+) [RHEA:19541]

Sub-pathway: L-proline from L-glutamate 5-semialdehyde
Step 1 of 1: pyrroline-5-carboxylate reductase (EC 1.5.1.2). Genes: proC (SAMN04489765_4159, A0A1H1HG78)
  L-proline + NADP(+) = (S)-1-pyrroline-5-carboxylate + NADPH + 2 H(+) [RHEA:14109]
  L-proline + NAD(+) = (S)-1-pyrroline-5-carboxylate + NADH + 2 H(+) [RHEA:14105]
